IMP biosynthesis via salvage pathway in Tolumonas osonensis

Class: Purine metabolism. Proteins placed by automatic annotation (unreviewed entries).

Sub-pathway: IMP from hypoxanthine
Step 1 of 1: hypoxanthine phosphoribosyltransferase (EC 2.4.2.8). Genes: HNR75_000022 (A0A841G968)
  GMP + diphosphate = guanine + 5-phospho-alpha-D-ribose 1-diphosphate [RHEA:25424]
  IMP + diphosphate = hypoxanthine + 5-phospho-alpha-D-ribose 1-diphosphate [RHEA:17973]
